A KEGG organism pathway
Organism: Cephus cinctus (wheat stem sawfly) (Eukaryotes > Animals > Insects > Hymenoptera)
Derived from the reference map by orthology, which does not show that the pathway is active here.

## Genes
- Pms2 (107267165): mismatch repair endonuclease PMS2 [K10858]
- Mlh1 (107272340): DNA mismatch repair protein Mlh1 isoform X1 [K08734]
- Msh6 (107265386): probable DNA mismatch repair protein Msh6 [K08737]
- spel1 (107275204): DNA mismatch repair protein Msh2 isoform X1 [K08735]
- Gnf1 (107272992): replication factor C subunit 1 isoform X1 [K10754]
- RfC4 (107267797): replication factor C subunit 2 [K10755]
- 107268487: replication factor C subunit 4 [K10755]
- RfC3 (107272604): replication factor C subunit 5 [K10756]
- RfC38 (107265285): replication factor C subunit 3 [K10756]
- PCNA (107272841): proliferating cell nuclear antigen [K04802]
- tos (107269453): exonuclease 1 isoform X1 [K10746; EC 3.1.-.-]
- RpA-70 (107273306): replication protein A 70 kDa DNA-binding subunit [K07466]
- 107267340: replication factor A protein 2-like [K10739]
- 107267341: replication factor A protein 2-like [K10739]
- 107273224: replication protein A 32 kDa subunit-like [K10739]
- 107274287: replication protein A 14 kDa subunit [K10740]
- DNApol-delta (107265885): DNA polymerase delta catalytic subunit isoform X1 [K02327; EC 2.7.7.7]
- 107266272: DNA polymerase delta small subunit [K02328]
- 107267075: DNA polymerase delta small subunit isoform X1 [K02328]
- 107263524: DNA polymerase delta subunit 3 [K03504]
- DNAlig1 (107271588): DNA ligase 1 isoform X1 [K10747; EC 6.5.1.1, 6.5.1.6, 6.5.1.7]

Name of this pathway: Mismatch repair - Cephus cinctus (wheat stem sawfly)
KEGG pathway ccin03430
Class: Genetic Information Processing > Replication and repair

DNA mismatch repair (MMR) is a highly conserved biological pathway that plays a key role in maintaining genomic stability. MMR corrects DNA mismatches generated during DNA replication, thereby preventing mutations from becoming permanent in dividing cells. MMR also suppresses homologous recombination and was recently shown to play a role in DNA damage signaling. Defects in MMR are associated with genome-wide instability, predisposition to certain types of cancer including HNPCC, resistance to certain chemotherapeutic agents, and abnormalities in meiosis and sterility in mammalian systems. The Escherichia coli MMR pathway has been extensively studied and is well characterized. In E. coli, the mismatch-activated MutS-MutL-ATP complex licenses MutH to incise the nearest unmethylated GATC sequence. UvrD and an exonuclease generate a gap. This gap is filled by pol III and DNA ligase. The GATC sites are then methylated by Dam. Several human MMR proteins have been identified based on their homology to E. coli MMR proteins. These include human homologs of MutS and MutL. Although E. coli MutS and MutL proteins are homodimers, human MutS and MutL homologs are heterodimers. The role of hemimethylated dGATC sites as a signal for strand discrimination is not conserved from E. coli to human. Human MMR is presumed to be nick-directed in vivo, and is thought to discriminate daughter and template strands using a strand-specific nick.
